DTDP-L-rhamnose biosynthesis in Paraburkholderia rhizosphaerae

Class: Carbohydrate biosynthesis. Proteins placed by automatic annotation (unreviewed entries).

Member: dTDP-4-dehydrorhamnose 3,5-epimerase (EC 5.1.3.13). Genes: BX592_122130 (A0A4R8LGQ2)
  dTDP-4-dehydro-6-deoxy-alpha-D-glucose = dTDP-4-dehydro-beta-L-rhamnose [RHEA:16969]
Member: dTDP-4-dehydrorhamnose reductase (EC 1.1.1.133). Genes: BX592_14327 (A0A4R8L3L7), BX592_12985 (A0A4R8L9W1)
  dTDP-beta-L-rhamnose + NADP(+) = dTDP-4-dehydro-beta-L-rhamnose + NADPH + H(+) [RHEA:21796]
